# Glutathione metabolism - Macrococcoides bohemicum
KEGG pathway mboe00480
Organism: Macrococcoides bohemicum (Prokaryotes > Bacteria > Bacilli > Macrococcoides)
Derived from the reference map by orthology, which does not show that the pathway is active here.
Class: Metabolism > Metabolism of other amino acids

## Reactions
* NADPH + Glutathione disulfide => NADP+ + Glutathione. 2 Glutathione + NADP+ <=> Glutathione disulfide + NADPH + H+ (R00115, EC 1.8.1.7). Catalysed by glutathione reductase (NADPH): HT586_10550.
* Glutathione => Glutathione disulfide. Hydrogen peroxide + 2 Glutathione <=> Glutathione disulfide + 2 H2O (R00274, EC 1.11.1.9). Catalysed by glutathione peroxidase: HT586_06140.
* NADP+ => NADPH. Isocitrate + NADP+ <=> 2-Oxoglutarate + CO2 + NADPH + H+ (R00267, EC 1.1.1.42). Catalysed by isocitrate dehydrogenase: icd (HT586_08675).
* NADP+ => NADPH. 6-Phospho-D-gluconate + NADP+ <=> D-Ribulose 5-phosphate + CO2 + NADPH + H+ (R01528, EC 1.1.1.44). Catalysed by 6-phosphogluconate dehydrogenase: gndA (HT586_07385).
* NADP+ => NADPH. beta-D-Glucose 6-phosphate + NADP+ <=> D-Glucono-1,5-lactone 6-phosphate + NADPH + H+ (R02736, EC 1.1.1.363, 1.1.1.49). Catalysed by glucose-6-phosphate 1-dehydrogenase: HT586_07365.
* Putrescine => Spermidine. S-Adenosylmethioninamine + Putrescine <=> 5'-Methylthioadenosine + Spermidine (R01920, EC 2.5.1.16). Catalysed by spermidine synthase: speE (HT586_10345).
* Cadaverine => Aminopropylcadaverine. S-Adenosylmethioninamine + Cadaverine <=> 5'-Methylthioadenosine + Aminopropylcadaverine (R08359, EC 2.5.1.16). Catalysed by spermidine synthase: speE.
